Purine nucleoside salvage in Zonotrichia albicollis

Class: Purine metabolism. Proteins placed by automatic annotation (unreviewed entries).

Member: purine-nucleoside phosphorylase (EC 2.4.2.1). Genes: ENSZALG00000011221.1 (A0A8D2MXF5)
  inosine + phosphate = alpha-D-ribose 1-phosphate + hypoxanthine [RHEA:27646]
  guanosine + phosphate = alpha-D-ribose 1-phosphate + guanine [RHEA:13233]
  2'-deoxyguanosine + phosphate = 2-deoxy-alpha-D-ribose 1-phosphate + guanine [RHEA:27738]
  2'-deoxyinosine + phosphate = 2-deoxy-alpha-D-ribose 1-phosphate + hypoxanthine [RHEA:27750]
